Organism: Allosaccharopolyspora coralli E2A, genome GCF_009664835.1 (Actinomycetota); 5 of 12 orthologous groups of one pathway present.

- CpaB, Flp/Tad pilus assembly protein CpaB/RcpC (COG3745): GIY23_RS02965 (WP_154075262.1, 222 aa)
- CpaE, Flp/Tad pilus assembly ATPase CpaE/TadZ, contains N-terminal REC/TadZ_N domain (COG4963): GIY23_RS01470 (WP_154075011.1, 372 aa), GIY23_RS12845 (WP_154076876.1, 281 aa)
- CpaF, Flp/Tad pilus assembly ATPase CpaF/TadA (COG4962): GIY23_RS01475 (WP_154075012.1, 385 aa), GIY23_RS12850 (WP_154076877.1, 454 aa)
- TadB, Flp/Tad pilus assembly platform protein TadB (COG4965): GIY23_RS01480 (WP_228717487.1, 267 aa), GIY23_RS12855 (WP_154076878.1, 283 aa)
- TadD, Flp/Tad pilus assembly pilotin TadD, contains TPR repeats (COG5010): GIY23_RS03550 (WP_154075350.1, 125 aa)
Not found in this genome: CpaA (COG4960), CpaC (COG4964), Flp (COG3847), RcpB (COG6008), TadC (COG2064), TadE (COG4961), TadF (COG6007)

Pathway or system: Flp/Tad pili.
